FoF1-type ATP synthase in Desulfoscipio gibsoniae DSM 7213

Genome GCF_000233715.2 (Clostridia); 10 of 12 orthologous groups present.

- AtpA, FoF1-type ATP synthase, alpha subunit (COG0056; EC 7.1.2.2): DESGI_RS19745 (WP_006521553.1, 505 aa), DESGI_RS21815 (WP_006522340.1, 502 aa)
- AtpD, FoF1-type ATP synthase, beta subunit (COG0055; EC 7.1.2.2): DESGI_RS19780 (WP_006521546.1, 460 aa), DESGI_RS21805 (WP_006522342.1, 474 aa)
- AtpG, FoF1-type ATP synthase, gamma subunit (COG0224; EC 7.1.2.2): DESGI_RS19740 (WP_006521554.1, 312 aa), DESGI_RS21810 (WP_006522341.1, 282 aa)
- AtpH, FoF1-type ATP synthase, delta subunit (COG0712; EC 7.1.2.2): DESGI_RS21820 (WP_006522339.1, 180 aa)
- AtpC, FoF1-type ATP synthase, epsilon subunit (COG0355; EC 7.1.2.2): DESGI_RS19775 (WP_006521547.1, 131 aa), DESGI_RS21800 (WP_006522343.1, 135 aa)
- AtpB, FoF1-type ATP synthase, membrane subunit a (COG0356; EC 7.1.2.2): DESGI_RS19760 (WP_006521550.1, 236 aa), DESGI_RS21835 (WP_006522336.1, 250 aa)
- AtpF, FoF1-type ATP synthase, membrane subunit b or b' (COG0711; EC 7.1.2.2): DESGI_RS19750 (WP_006521552.1, 263 aa), DESGI_RS21825 (WP_006522338.1, 168 aa)
- AtpE, FoF1-type ATP synthase, membrane subunit c/Archaeal/vacuolar-type H+-ATPase, subunit K (COG0636; EC 7.1.2.2): DESGI_RS19755 (WP_006521551.1, 92 aa), DESGI_RS21830 (WP_006522337.1, 77 aa)
- AtpZ, FoF1-type ATP synthase AtpZ/Atp1/AtpQ subunit, putative Ca2+/Mg2+ transporter (COG5336; EC 7.1.2.2): DESGI_RS21845 (WP_006522334.1, 74 aa)
- AtpR, Na+-translocating membrane ATPase (N-ATPase) assembly subunit AtpR (COG5757; EC 7.1.2.2): DESGI_RS19765 (WP_207638340.1, 138 aa)
Not found in this genome: AtpI (COG3312), Atp1 (COG5756)
